Ubiquinone biosynthesis in Rhodoluna lacicola MWH-Ta8

Genome GCF_000699505.1 (Actinomycetota); 3 of 9 orthologous groups present.

- UbiA, 4-hydroxybenzoate polyprenyltransferase (COG0382; EC 2.5.1.39): RHOLA_RS00440 (WP_038501601.1, 279 aa), RHOLA_RS05415 (WP_038502976.1, 282 aa)
- AarF, Probable protein kinase of UbiI (COG0661): RHOLA_RS01385 (WP_038501878.1, 564 aa)
- UbiG, 2-polyprenyl-6-hydroxyphenol methylase (COG2227; EC 2.1.1.222): RHOLA_RS05360 (WP_051636313.1, 208 aa)
Not found in this genome: UbiC (COG3161), UbiD (COG0043), UbiX (COG0163), UbiH (COG0654), COQ7 (COG2941), COQ4 (COG5031)
